Organism: Neonectria ditissima. Proteins placed by automatic annotation (unreviewed entries).

Member: triose-phosphate isomerase (EC 5.3.1.1). Genes: AK830_g5710 (A0A0N8H756), AK830_g9828 (A0A0P7ARB7)
  D-glyceraldehyde 3-phosphate = dihydroxyacetone phosphate [RHEA:18585]
Member: phosphoenolpyruvate carboxykinase (ATP) (EC 4.1.1.49). Genes: AK830_g3680 (A0A0P7BQZ8)
  oxaloacetate + ATP = phosphoenolpyruvate + ADP + CO2 [RHEA:18617]
Member: pyruvate carboxylase (EC 6.4.1.1). Genes: AK830_g4787 (A0A0P7BN37)
  hydrogencarbonate + pyruvate + ATP = oxaloacetate + ADP + phosphate + H(+) [RHEA:20844]

Pathway: gluconeogenesis (carbohydrate biosynthesis) in Neonectria ditissima.
